Ubiquinone biosynthesis in Eudyptula minor

Class: Cofactor biosynthesis. Proteins placed by automatic annotation (unreviewed entries).

Member: 4-hydroxybenzoate polyprenyltransferase (EC 2.5.1.39). Genes: UBIAD1 (FQV19_0009164, A0A8J4K1H8)
  all-trans-decaprenyl diphosphate + 4-hydroxybenzoate = 4-hydroxy-3-(all-trans-decaprenyl)benzoate + diphosphate [RHEA:44564]
  menadiol + (2E,6E,10E)-geranylgeranyl diphosphate = menaquinol-4 + diphosphate [RHEA:74083]
Other members. Genes: Coq8a (FQV19_0012493, A0A8J4JD08), COQ9 (FQV19_0014428, A0A8J4K9B3)
